A KEGG organism pathway
Organism: Yersinia mollaretii (Prokaryotes > Bacteria > Enterobacteria > Yersinia)
Projected from a reference pathway through KEGG orthologs, so not all of it need apply to this organism.

[Reaction sequence 1 (genes listed for only part of it)]
(1) Triacylglycerol => 1,2-Diacyl-sn-glycerol. Triacylglycerol + H2O <=> 1,2-Diacyl-sn-glycerol + Fatty acid (R02250, EC 3.1.1.3). Catalysed by triacylglycerol lipase: HRD69_14530.
(2) 1,2-Diacyl-sn-glycerol => 1-Acylglycerol. 1,2-Diacyl-sn-glycerol + H2O <=> 1-Acylglycerol + Fatty acid (R02687, EC 3.1.1.3). Catalysed by triacylglycerol lipase: HRD69_14530.
(3) 1-Acylglycerol => Glycerol. Reaction R01351. No gene is listed for this step.

[Further reactions]
  sn-Glycerol 3-phosphate => 1-Acyl-sn-glycerol 3-phosphate. sn-Glycerol 3-phosphate + Acyl-CoA <=> 1-Acyl-sn-glycerol 3-phosphate + CoA (R00851, EC 2.3.1.15). Catalysed by glycerol-3-phosphate O-acyltransferase: plsB (HRD69_03490).
  1-Acyl-sn-glycerol 3-phosphate => Phosphatidate. Phosphatidate + CoA <=> 1-Acyl-sn-glycerol 3-phosphate + Acyl-CoA (R02241, EC 2.3.1.51). Catalysed by 1-acyl-sn-glycerol-3-phosphate acyltransferase: HRD69_01845.
  Glycerol => sn-Glycerol 3-phosphate. ATP + Glycerol <=> ADP + sn-Glycerol 3-phosphate (R00847, EC 2.7.1.30). Catalysed by glycerol kinase: glpK (HRD69_04770), HRD69_09940.
  Acyl phosphate + sn-Glycerol 3-phosphate => 1-Acyl-sn-glycerol 3-phosphate. Acyl phosphate + sn-Glycerol 3-phosphate <=> 1-Acyl-sn-glycerol 3-phosphate + Orthophosphate (R12241, EC 2.3.1.275). Catalysed by acyl phosphate:glycerol-3-phosphate acyltransferase: plsY (HRD69_01965).
  1,2-Diacyl-sn-glycerol => Phosphatidate. ATP + 1,2-Diacyl-sn-glycerol <=> ADP + Phosphatidate (R02240, EC 2.7.1.107). Catalysed by diacylglycerol kinase (ATP): HRD69_03485.
  Glycerol <=> Glycerone. Glycerol + NAD+ <=> Glycerone + NADH + H+ (R01034, EC 1.1.1.6). Catalysed by glycerol dehydrogenase: HRD69_08455.
  Glycerone => Glycerone phosphate. Phosphoenolpyruvate + Glycerone <=> Pyruvate + Glycerone phosphate (R01012, EC 2.7.1.121). Catalysed by phosphoenolpyruvate---glycerone phosphotransferase subunit DhaK: dhaK (HRD69_08460), HRD69_09600; phosphoenolpyruvate---glycerone phosphotransferase subunit DhaL: dhaL (HRD69_08465), dhaL (HRD69_09605); phosphoenolpyruvate---glycerone phosphotransferase subunit DhaM: dhaM (HRD69_08470).
  D-Glycerate => 2-Phospho-D-glycerate. D-Glycerate + ATP <=> 2-Phospho-D-glycerate + ADP (R08572, EC 2.7.1.165). Catalysed by glycerate 2-kinase: HRD69_07565.
  Glycerol <=> D-Glyceraldehyde. Glycerol + NADP+ <=> D-Glyceraldehyde + NADPH + H+ (R01041, EC 1.1.1.2). Catalysed by alcohol dehydrogenase (NADP+): HRD69_02410.
  Acyl-[acyl-carrier protein] => Acyl phosphate. Acyl-[acyl-carrier protein] + Orthophosphate <=> Acyl phosphate + Acyl-carrier protein (R12240, EC 2.3.1.274). Catalysed by phosphate acyltransferase: plsX (HRD69_17355).

This pathway is Glycerolipid metabolism - Yersinia mollaretii.
KEGG pathway ymo00561
Class: Metabolism > Lipid metabolism
